Biotin biosynthesis in Deefgea piscis

Class: Cofactor biosynthesis. Proteins placed by automatic annotation (unreviewed entries).

Sub-pathway: 7,8-diaminononanoate from 8-amino-7-oxononanoate (SAM route)
Step 1 of 1: adenosylmethionine--8-amino-7-oxononanoate transaminase (EC 2.6.1.62). Genes: bioA (HQN60_00240, A0A6M8SJR6)
  (8S)-8-amino-7-oxononanoate + S-adenosyl-L-methionine = S-adenosyl-4-methylsulfanyl-2-oxobutanoate + (7R,8S)-7,8-diammoniononanoate [RHEA:16861]

Sub-pathway: biotin from 7,8-diaminononanoate
Step 1 of 2: dethiobiotin synthase (EC 6.3.3.3). Genes: bioD (HQN60_13695, A0A6M8SSI6)
  (7R,8S)-7,8-diammoniononanoate + CO2 + ATP = (4R,5S)-dethiobiotin + ADP + phosphate + 3 H(+) [RHEA:15805]
Step 2 of 2: biotin synthase (EC 2.8.1.6). Genes: bioB (HQN60_14100, A0A6M8SYU6)
  (4R,5S)-dethiobiotin + (sulfur carrier)-SH + 2 reduced [2Fe-2S]-[ferredoxin] + 2 S-adenosyl-L-methionine = (sulfur carrier)-H + biotin + 2 5'-deoxyadenosine + 2 L-methionine + 2 oxidized [2Fe-2S]-[ferredoxin] [RHEA:22060]

Not placed at a step:
Member: malonyl-[acyl-carrier protein] O-methyltransferase (EC 2.1.1.197). Genes: bioC (HQN60_13690, A0A6M8SWL0)
  malonyl-[ACP] + S-adenosyl-L-methionine = malonyl-[ACP] methyl ester + S-adenosyl-L-homocysteine [RHEA:17105]
Member: 8-amino-7-oxononanoate synthase (EC 2.3.1.47). Genes: bioF (HQN60_10260, A0A6M8SZ37)
  6-carboxyhexanoyl-[ACP] + L-alanine + H(+) = (8S)-8-amino-7-oxononanoate + holo-[ACP] + CO2 [RHEA:42288]
Member: pimeloyl-[acyl-carrier protein] methyl ester esterase (EC 3.1.1.85). Genes: bioH (HQN60_10270, A0A6M8SWQ6)
  6-carboxyhexanoyl-[ACP] methyl ester + H2O = 6-carboxyhexanoyl-[ACP] + methanol + H(+) [RHEA:42700]
